Polyunsaturated fatty acid biosynthesis in Rostratula benghalensis

Class: Lipid metabolism. Proteins placed by automatic annotation (unreviewed entries).

Other members. Genes: Fads1_1 (ROSBEN_R13291, A0A7L0D563), Fads2 (ROSBEN_R06144, A0A7L0DHT2)
